Organism: Streptomyces caelestis. Proteins placed by automatic annotation (unreviewed entries).

Sub-pathway: formate from pyruvate
Step 1 of 1: formate C-acetyltransferase (EC 2.3.1.54). Genes: ADK41_07860 (A0A0M9XA16)
  formate + acetyl-CoA = pyruvate + CoA [RHEA:11844]

Pathway: pyruvate fermentation (fermentation) in Streptomyces caelestis.
